# Staphylococcus coagulans 1031373

Carbohydrate-active enzymes of this genome, by CAZy family (locus or protein name [GenBank protein]).
Taxonomy ID: 74706
Lineage: cellular organisms; Bacteria; Bacillati; Bacillota; Bacilli; Caryophanales; Staphylococcaceae; Staphylococcus
Glycoside Hydrolases (GH) in 16 proteins; GlycosylTransferases (GT) in 22 proteins; Carbohydrate Esterases (CE) in 1 proteins; Carbohydrate-Binding Modules (CBM) in 4 proteins

GH1 (2): KM141_06885 (LacG) [UNB45215.1]; KM141_00530 [UNB46307.1]
GH5 (1): KM141_00475 [UNB46297.1]
GH32 (2): KM141_00050 [UNB46219.1]; KM141_03715 [UNB46907.1]
GH35 (1): KM141_00645 [UNB46329.1]
GH36 (1): KM141_00015 [UNB46213.1]
GH46 (1): KM141_00470 [UNB46296.1]
GH73 (5): KM141_08595 [UNB45534.1]; KM141_05110 [UNB47133.1]; KM141_08695 [UNB45550.1]; KM141_02465 [UNB46678.1]; KM141_01410 [UNB46477.1]
GH101 (1): KM141_00620 [UNB46324.1]
GH170 (1): KM141_00285 [UNB46260.1]
GHnc (1): KM141_01650 [UNB46524.1]
GT2 (4): KM141_08550 [UNB45525.1]; KM141_01470 [UNB46488.1]; KM141_01465 [UNB46487.1]; KM141_10115 [UNB45814.1]
GT4 (8): KM141_01010 (GtfA) [UNB46400.1]; KM141_08520 [UNB45519.1]; KM141_02145 [UNB46618.1]; KM141_08545 [UNB45524.1]; KM141_06580 (BshA) [UNB45157.1]; KM141_08475 [UNB45512.1]; KM141_08560 [UNB45527.1]; KM141_01210 [UNB46440.1]
GT8 (1): KM141_01015 (GtfB) [UNB46401.1]
GT26 (1): KM141_10495 [UNB47405.1]
GT28 (2): KM141_06740 [UNB45187.1]; KM141_09065 [UNB45619.1]
GT51 (3): KM141_04525 (SgtB) [UNB47053.1]; KM141_05320 [UNB47172.1]; KM141_06620 [UNB45165.1]
GT119 (2): KM141_03535 [UNB46873.1]; KM141_08220 [UNB45462.1]
GTnc (1): KM141_10145 [UNB45820.1]
CE9 (1): KM141_00670 (NagA) [UNB46334.1]
CBM50 (2): KM141_06480 [UNB45138.1]; KM141_00390 (SpA) [UNB46280.1]
CBM50+CBM50 (1): KM141_10335 [UNB47404.1]
CBM50+CBM50+CBM50+CBM50 (1): KM141_11360 [UNB47415.1]